Pathway: Mannose type O-glycan biosynthesis - Actinomadura welshii
KEGG pathway aws00515
Organism: Actinomadura welshii (Prokaryotes > Bacteria > Actinomycetota > Actinomadura)
Projected from a reference pathway through KEGG orthologs, so not all of it need apply to this organism.
Class: Metabolism > Glycan biosynthesis and metabolism

Reactions:
- Dolichyl phosphate D-mannose + [Protein]-L-serine => (Man)1 (Ser/Thr)1. Dolichyl phosphate D-mannose + [Protein]-L-serine <=> Dolichyl phosphate + G13027 (R07620, EC 2.4.1.109). Catalysed by dolichyl-phosphate-mannose-protein mannosyltransferase: ACN3XK_11060, ACN3XK_11425.
